modelBCMVA (27410/27410-2020-group-project-group-7_vibrio-natriegens): Carbohydrates and related molecules
Organism: Vibrio natriegens NBRC 15636 = ATCC 14048 = DSM 759
12 reactions and 6 genes.
The model file names no subsystems; reactions are grouped by the subsystem or pathway that their identifiers have in BiGG, VMH, KEGG or MetaCyc, so a group may be only a fragment of its pathway.

1. Alpha amylase (AAMYL_1), EC 3.2.1.1
   Starch → Dextrin  (extracellular space)
   Genes: WP_020335341.1

2. Aldehyde dehydrogenase  propanal  NAD (ALDD3)
   H2O + Nicotinamide adenine dinucleotide + Propanal → 2 H+ + Nicotinamide adenine dinucleotide - reduced + Propionate (n-C3:0)  (cytosol)
   Genes: WP_020335441.1

3. Aldehyde dehydrogenase  aminoacetaldehyde  NAD (ALDD31_1)
   H2O + Nicotinamide adenine dinucleotide + Aminoacetaldehyde → Glycine + H+ + Nicotinamide adenine dinucleotide - reduced  (cytosol)
   Genes: WP_020335441.1

4. Aldehyde dehydrogenase  hexanal  NAD (ALDD6), EC 1.2.1.3, 1.2.1.36, 1.2.1.48
   H2O + Nicotinamide adenine dinucleotide + Hexanal → 2 H+ + Hexanoate (n-C6:0) + Nicotinamide adenine dinucleotide - reduced  (cytosol)
   Genes: WP_020335441.1

5. Beta glucosidase  cellobiose (BG_CELLB), EC 3.2.1.21, 3.2.1.74
   H2O + Cellobiose → 2 D-Glucose  (extracellular space)
   Genes: WP_020333168.1

6. Beta glucosidase  methyl alpha D glucoside (BG_MADG), EC 3.2.1.21
   H2O + Alpha Methyl D glucoside → D-Glucose + Methanol  (extracellular space)
   Genes: WP_020333168.1

7. Beta glucosidase (BG_MBDG), EC 3.2.1.21
   H2O + Beta Methylglucoside → D-Glucose + Methanol  (extracellular space)
   Genes: WP_020333168.1

8. Glyoxalate carboligase (GLXCBL), EC 4.1.1.47
   2 Glyoxylate + H+ → CO2 + 2 Hydroxy 3 oxopropanoate  (cytosol)

9. 2 hydroxy 3 oxopropionate reductase  NAD (HOXPRx), EC 1.1.1, 1.1.1.60
   (R)-Glycerate + Nicotinamide adenine dinucleotide ⇌ H+ + Nicotinamide adenine dinucleotide - reduced + 2 Hydroxy 3 oxopropanoate  (cytosol)
   Genes: WP_020335437.1

10. Inositol catabolic reactions  lumped (INSCR)
   ATP + 2-Inosose → ADP + Dihydroxyacetone phosphate + 2 H+ + Malonate semialdehyde  (cytosol)

11. B phosphoglucomutase (PGMT_B), EC 5.4.2.6
   Beta D glucose 6 phosphate ⇌ Beta D Glucose 1 phosphate  (cytosol)
   Genes: WP_024373006.1

12. Salicin 6 phosphate glucohydrolase (S6PG), EC 3.2.1.86
   H2O + Salicin 6-phosphate → D-Glucose 6-phosphate + 2 Hydroxymethyl phenol  (cytosol)
   Genes: WP_020334101.1